A KEGG organism pathway
Organism: Chryseobacterium nepalense (Prokaryotes > Bacteria > Bacteroidota > Chryseobacterium)
Genes are placed on KEGG's reference pathway by orthology. The organism may not use every step.

Genes
recJ (M0D58_13430): single-stranded-DNA-specific exonuclease RecJ [K07462; EC 3.1.-.-]
ssb (M0D58_03820): single-stranded DNA-binding protein [K03111]
M0D58_05030: DNA replication/repair protein RecF [K03629]
recO (M0D58_07525): DNA repair protein RecO [K03584]
recR (M0D58_07040): recombination mediator RecR [K06187]
recA (M0D58_08285): recombinase RecA [K03553]
polA (M0D58_06670): DNA polymerase I [K02335; EC 2.7.7.7]
ruvA (M0D58_14085): Holliday junction branch migration protein RuvA [K03550]
ruvB (M0D58_08915): Holliday junction branch migration DNA helicase RuvB [K03551; EC 5.6.2.4]
ruvC (M0D58_09445): crossover junction endodeoxyribonuclease RuvC [K01159; EC 3.1.21.10]
recG (M0D58_07485): ATP-dependent DNA helicase RecG [K03655; EC 5.6.2.4]
dnaE (M0D58_17010): DNA polymerase III subunit alpha [K02337; EC 2.7.7.7]
dnaN (M0D58_04870): DNA polymerase III subunit beta [K02338; EC 2.7.7.7]
dnaX (M0D58_02230): DNA polymerase III subunit gamma/tau [K02343; EC 2.7.7.7]
holA (M0D58_00500): DNA polymerase III subunit delta [K02340; EC 2.7.7.7]
M0D58_06025: DNA polymerase III subunit delta' [K02341; EC 2.7.7.7]
M0D58_03695: 3'-5' exonuclease [K02342; EC 2.7.7.7]
M0D58_11965: 3'-5' exonuclease [K02342; EC 2.7.7.7]
M0D58_15130: exonuclease domain-containing protein [K02342; EC 2.7.7.7]
priA (M0D58_04735): primosomal protein N' [K04066; EC 5.6.2.4]

This pathway is Homologous recombination - Chryseobacterium nepalense.
KEGG pathway cnp03440
Class: Genetic Information Processing > Replication and repair
